D-alanine biosynthesis in Lacrimispora celerecrescens

Class: Amino-acid biosynthesis. Proteins placed by automatic annotation (unreviewed entries).

Sub-pathway: D-alanine from L-alanine
Step 1 of 1: alanine racemase (EC 5.1.1.1). Genes: IO98_15855 (A0A084JKF9)
  L-alanine = D-alanine [RHEA:20249]
